A KEGG organism pathway
Organism: Garra rufa (doctor fish) (Eukaryotes > Animals > Fishes > Cypriniformes)
Projected from a reference pathway through KEGG orthologs, so not all of it need apply to this organism.

Reactions:
- Sulfate <=> Adenylyl sulfate. ATP + Sulfate <=> Diphosphate + Adenylyl sulfate (R00529, EC 2.7.7.4). Catalysed by 3'-phosphoadenosine 5'-phosphosulfate synthase: papss2a (141295491), papss2b (141297428), papss1 (141336349).
- Adenylyl sulfate => 3'-Phosphoadenylyl sulfate. ATP + Adenylyl sulfate <=> ADP + 3'-Phosphoadenylyl sulfate (R00509, EC 2.7.1.25). Catalysed by 3'-phosphoadenosine 5'-phosphosulfate synthase: papss2a, papss2b, papss1.
- 3'-Phosphoadenylyl sulfate => Adenylyl sulfate. 3'-Phosphoadenylyl sulfate + H2O <=> Adenylyl sulfate + Orthophosphate (R00508, EC 3.1.3.7). Catalysed by 3'(2'), 5'-bisphosphate nucleotidase: bpnt1 (141348894); Golgi-resident PAP phosphatase: bpnt2 (141344809).
- Sulfite => Sulfate. Sulfite + Oxygen + H2O <=> Sulfate + Hydrogen peroxide (R00533, EC 1.8.3.1). Catalysed by sulfite oxidase: suox (141293414).
- Hydrogen sulfide => S-Sulfanylglutathione. Hydrogen sulfide + Glutathione + Quinone <=> S-Sulfanylglutathione + Hydroquinone (R11929, EC 1.8.5.8). Catalysed by eukaryotic sulfide quinone oxidoreductase: sqor (141301724).
- Methanethiol => Hydrogen sulfide. Methanethiol + Oxygen + H2O <=> Hydrogen sulfide + Formaldehyde + Hydrogen peroxide (R01851, EC 1.8.3.4). Catalysed by methanethiol oxidase: selenbp1 (141342847).
- Thiosulfate => Sulfite. Thiosulfate + Cyanide ion <=> Sulfite + Thiocyanate (R01931, EC 2.8.1.1). Catalysed by thiosulfate/3-mercaptopyruvate sulfurtransferase: mpst (141324424).

This pathway is Sulfur metabolism - Garra rufa (doctor fish).
KEGG pathway grf00920
Class: Metabolism > Energy metabolism

Sulfur is an essential element for life and the metabolism of organic sulfur compounds plays an important role in the global sulfur cycle. Sulfur occurs in various oxidation states ranging from +6 in sulfate to -2 in sulfide (H2S). Sulfate reduction can occur in both an energy consuming assimilatory pathway and an energy producing dissimilatory pathway. The assimilatory pathway, which is found in a wide range of organisms, produces reduced sulfur compounds for the biosynthesis of S-containing amino acids and does not lead to direct excretion of sulfide. In the dissimilatory pathway, which is restricted to obligatory anaerobic bacterial and archaeal lineages, sulfate (or sulfur) is the terminal electron acceptor of the respiratory chain producing large quantities of inorganic sulfide. Both pathways start from the activation of sulfate by reaction with ATP to form adenylyl sulfate (APS). In the assimilatory pathway APS is converted to 3'-phosphoadenylyl sulfate (PAPS) and then reduced to sulfite, and sulfite is further reduced to sulfide by the assimilatory sulfite reductase. In the dissimilatory pathway APS is directly reduced to sulfite, and sulfite is further reduced to sulfide by the dissimilatory sulfite reductase. The capacity for oxidation of sulfur is quite widespread among bacteria and archaea, comprising phototrophs and chemolithoautotrophs. The SOX (sulfur-oxidation) system is a well-known sulfur oxidation pathway and is found in both photosynthetic and non-photosynthetic sulfur-oxidizing bacteria. Green sulfur bacteria and purple sulfur bacteria carry out anoxygenic photosynthesis with reduced sulfur compounds such as sulfide and elemental sulfur, as well as thiosulfate (in some species with the SOX system), as the electron donor for photoautotrophic growth. In some chemolithoautotrophic sulfur oxidizers (such as Thiobacillus denitrificans), it has been suggested that dissimilatory sulfur reduction enzymes operate in the reverse direction, forming a sulfur oxidation pathway from sulfite to APS and then to sulfate.
